MapMan bin: Protein modification > phosphorylation > TKL kinase superfamily > RLCK-II kinase
Species: Arabidopsis thaliana
Database: MapMan bin assignment (Mercator4 X4, Ensembl Plants 39)
Identifier: 18.8.1.33
Parent bin: Protein modification > phosphorylation > TKL kinase superfamily

Genes assigned to this bin (1):
- ATSIK (Protein kinase superfamily protein)
